# Solute transport > channels > chloride anion channel (VCCN)

Organism: Lonicera japonica
Source: MapMan bin assignment (PLAZA 5.0)

Genes assigned to this bin (1):
- Lj9A582T85

Identifier: 24.3.8
Parent bin: Solute transport > channels
